Organism: Citrus sinensis
Source: SweetorangeCyc enzyme list, placed on PMN pathways by enzyme name (computationally predicted pathway/genome database)

Steps:
1. S-adenosyl-L-methionine + uroporphyrinogen-III => H+ + S-adenosyl-L-homocysteine + precorrin-1 (EC 2.1.1.107)
   enzyme: S-adenosyl-L-methionine:uroporphyrinogen-III C-methyltransferase, encoded by ORANGE1.1G016852M.G
2. S-adenosyl-L-methionine + precorrin-1 => S-adenosyl-L-homocysteine + precorrin-2 (EC 2.1.1.107)
   enzyme: S-adenosyl-L-methionine:precorrin-1 C-methyltransferase, encoded by ORANGE1.1G016852M.G
3. precorrin-2 + NAD+ => 2 H+ + sirohydrochlorin + NADH (EC 1.3.1.76)
   no enzyme is linked to this step in the database
4. sirohydrochlorin + Fe2+ => 2 H+ + siroheme (EC 4.99.1.4)
   enzyme: sirohydrochlorin ferrochelatase, encoded by ORANGE1.1G023828M.G

Genes (2): ORANGE1.1G016852M.G, ORANGE1.1G023828M.G

This is the pathway siroheme biosynthesis

Identifier: PWY-5194
Pathway class: Porphyrin Compound Biosynthesis
Linked pathways: uroporphyrinogen-III -> tetrapyrrole biosynthesis I (from glutamate)
Evidence in the reference record: experimental

Summary (from the reference record of this pathway):
General background: Siroheme is an iron-containing isobacteriochlorin, a modified tetrapyrrole similar in structure to both heme and chlorophyll that was discovered in 1973 [PMID 4583265]. Siroheme is covalently coupled to an iron-sulfur cluster ([FeS]) to form an electronically integrated metallo-cofactor for delivering electrons to substrate. Siroheme biosynthesis starts by the same route as other tetrapyrroles (see tetrapyrrole biosynthesis I (from glutamate)) and branches out on the intermediate uroporphyrinogen-III. Methylation of uroporphyrinogen-III directs it toward siroheme biosynthesis (this pathway), a heme-like prosthetic group that is found in only two but indispensable plant enzymes, sulfite and nitrite reductases [PMID 9006913]. On the other side decarboxylation of uroporphyrinogen-III results in chlorophyllide a biosynthesis I (aerobic, light-dependent) [PMID 14633982] and/or heme biosynthesis II (anaerobic) [PMID 17416636]. About the pathway: For siroheme synthesis, methylation occurs at positions 2 and 7, forming dihydrosirohydrochlorin (also known as precorrin-2) [PMID 8953249] [PMID 9006913]. The enzyme that catalyzes this reaction(s), uroporphyrin III methyltransferase, requires S-adenosyl-L-methionine as a methyl donor, and has been located in the chloroplast which coincides with the localization of other tetrapyrrole biosynthetic enzymes as well as sulfite and nitrite reductase, for which siroheme constitutes a prosthetic group. For instance, through nitrate metabolism many diverse responses at the mRNA level in Arabidopsis thaliana have been demonstrated to occur that involve various enzymes of essential metabolic and signaling pathways [PMID 10948265]. In contrast to the trifunctional counterpart enzyme in bacteria the corresponding steps in plants are catalyzed by single enzymes [PMID 9006913]. The second step of the three step pathway to siroheme, the oxidation of precorrin-2 to sirohydrochlorin is catalyzed by precorrin-2 dehydrogenase, an enzyme that has not yet been characterized in plants. The final step, the chalation of ferrous iron to sirohydrochlorin forming siroheme is catalyzed by sirohydrochlorin ferrochelatase possessing an integral Fe-S center which has been discussed as indication to the close association with the metabolism of sulfur and iron [PMID 15545265].
